Ribosome biogenesis in eukaryotes - Aeropyrum pernix
KEGG pathway ape03008
Organism: Aeropyrum pernix (Prokaryotes > Archaea > Thermoproteota > Aeropyrum)
Genes are placed on KEGG's reference pathway by orthology. The organism may not use every step.
Class: Genetic Information Processing > Translation

## Genes
* APE_1443.1: conserved hypothetical protein [K14561]
* APE_2199.1: snoRNA binding protein [K14564]
* APE_0433a: small nucleolar RNP protein Nop10p [K11130]
* APE_0502: ribosome biogenesis protein NEP1 [K14568; EC 2.1.1.260]
* rnp1 (APE_0362): ribonuclease P protein component 1 [K03538; EC 3.1.26.5]
* rnp2 (APE_1161.1): ribonuclease P protein component 2 [K03537; EC 3.1.26.5]
* rnp3 (APE_1450.1): ribonuclease P protein component 3 [K03539; EC 3.1.26.5]
* APE_0510.1: putative GTP-binding protein [K06943]
* APE_0748.1: conserved hypothetical protein [K07562]
* APE_2334.1: conserved hypothetical protein [K07562]
* APE_1085: translation initiation factor 6 [K03264]
* APE_1167.1: conserved hypothetical protein [K14574]
* APE_2094.1: conserved hypothetical protein [K18532; EC 2.7.4.3]
* APE_0751: conserved hypothetical protein [K07178; EC 2.7.11.1]
* APE_1602.1: putative kinase [K07179; EC 2.7.11.1]
